# Biotin metabolism - Blastomonas fulva
KEGG pathway bfw00780
Organism: Blastomonas fulva (Prokaryotes > Bacteria > Alphaproteobacteria > Blastomonas)
The steps and any description are KEGG's general ones. This genome's genes are matched to them by orthology.
Class: Metabolism > Metabolism of cofactors and vitamins

[Biotin biosynthesis, pimeloyl-ACP/CoA => biotin (module M00123, complete in this genome)]
1. Pimeloyl-[acyl-carrier protein] => 8-Amino-7-oxononanoate. Pimeloyl-[acyl-carrier protein] + L-Alanine <=> 8-Amino-7-oxononanoate + Acyl-carrier protein + CO2 (R10124, EC 2.3.1.47). Catalysed by 8-amino-7-oxononanoate synthase: B5J99_09200.
2. New starting compound: Pimeloyl-CoA => 8-Amino-7-oxononanoate. Pimeloyl-CoA + L-Alanine <=> 8-Amino-7-oxononanoate + CoA + CO2 (R03210, EC 2.3.1.47). Catalysed by 8-amino-7-oxononanoate synthase: B5J99_09200.
3. 8-Amino-7-oxononanoate => 7,8-Diaminononanoate. S-Adenosyl-L-methionine + 8-Amino-7-oxononanoate <=> S-Adenosyl-4-methylthio-2-oxobutanoate + 7,8-Diaminononanoate (R03231, EC 2.6.1.62). Catalysed by adenosylmethionine---8-amino-7-oxononanoate aminotransferase: B5J99_09190.
4. 7,8-Diaminononanoate => Dethiobiotin. ATP + 7,8-Diaminononanoate + CO2 <=> ADP + Orthophosphate + Dethiobiotin (R03182, EC 6.3.3.3). Catalysed by dethiobiotin synthetase: B5J99_09195.
5. Dethiobiotin => Biotin. Dethiobiotin + Sulfur donor + 2 S-Adenosyl-L-methionine + 2 e- + 2 H+ <=> Biotin + 2 L-Methionine + 2 5'-Deoxyadenosine (R01078, EC 2.8.1.6). Catalysed by biotin synthase: B5J99_14405.

[Pimeloyl-ACP biosynthesis, BioC-BioH pathway, malonyl-ACP => pimeloyl-ACP (module M00572, partly present)]
1. Malonyl-[acyl-carrier protein] => Malonyl-[acp] methyl ester. Reaction R09543. No gene is listed for this step.
2. Malonyl-[acp] methyl ester => 3-Ketoglutaryl-[acp] methyl ester. Malonyl-[acp] methyl ester + Malonyl-[acyl-carrier protein] <=> 3-Ketoglutaryl-[acp] methyl ester + CO2 + Acyl-carrier protein (R10115, EC 2.3.1.179). Catalysed by 3-oxoacyl-[acyl-carrier-protein] synthase II: B5J99_10510.
3. 3-Ketoglutaryl-[acp] methyl ester => 3-Hydroxyglutaryl-[acp] methyl ester. 3-Ketoglutaryl-[acp] methyl ester + NADPH + H+ <=> 3-Hydroxyglutaryl-[acp] methyl ester + NADP+ (R10116, EC 1.1.1.100). Catalysed by 3-oxoacyl-[acyl-carrier protein] reductase: B5J99_01810, B5J99_04620, B5J99_10500, B5J99_17825.
4. 3-Hydroxyglutaryl-[acp] methyl ester => Enoylglutaryl-[acp] methyl ester. 3-Hydroxyglutaryl-[acp] methyl ester <=> Enoylglutaryl-[acp] methyl ester + H2O (R10117, EC 4.2.1.59). Catalysed by 3-hydroxyacyl-[acyl-carrier-protein] dehydratase: B5J99_16515.
5. Enoylglutaryl-[acp] methyl ester => Glutaryl-[acp] methyl ester. Enoylglutaryl-[acp] methyl ester + NADPH + H+ <=> Glutaryl-[acp] methyl ester + NADP+ (R10118, EC 1.3.1.10). Catalysed by enoyl-[acyl-carrier protein] reductase I: B5J99_11080.
6. Glutaryl-[acp] methyl ester => 3-Ketopimeloyl-[acp] methyl ester. Glutaryl-[acp] methyl ester + Malonyl-[acyl-carrier protein] <=> 3-Ketopimeloyl-[acp] methyl ester + CO2 + Acyl-carrier protein (R10119, EC 2.3.1.179). Catalysed by 3-oxoacyl-[acyl-carrier-protein] synthase II: B5J99_10510.
7. 3-Ketopimeloyl-[acp] methyl ester => 3-Hydroxypimeloyl-[acp] methyl ester. 3-Ketopimeloyl-[acp] methyl ester + NADPH + H+ <=> 3-Hydroxypimeloyl-[acp] methyl ester + NADP+ (R10120, EC 1.1.1.100). Catalysed by 3-oxoacyl-[acyl-carrier protein] reductase: B5J99_01810, B5J99_04620, B5J99_10500, B5J99_17825.
8. 3-Hydroxypimeloyl-[acp] methyl ester => Enoylpimeloyl-[acp] methyl ester. 3-Hydroxypimeloyl-[acp] methyl ester <=> Enoylpimeloyl-[acp] methyl ester + H2O (R10121, EC 4.2.1.59). Catalysed by 3-hydroxyacyl-[acyl-carrier-protein] dehydratase: B5J99_16515.
9. Enoylpimeloyl-[acp] methyl ester => Pimeloyl-[acyl-carrier protein] methyl ester. Enoylpimeloyl-[acp] methyl ester + NADPH + H+ <=> Pimeloyl-[acyl-carrier protein] methyl ester + NADP+ (R10122, EC 1.3.1.10). Catalysed by enoyl-[acyl-carrier protein] reductase I: B5J99_11080.
10. Pimeloyl-[acyl-carrier protein] methyl ester => Pimeloyl-[acyl-carrier protein]. Reaction R09725. No gene is listed for this step.

[Further reactions]
  8-Amino-7-(carboxyamino)nonanoate => Dethiobiotin. 8-Amino-7-(carboxyamino)nonanoate + ATP <=> Dethiobiotin + ADP + Orthophosphate (R12934, EC 6.3.3.3). Catalysed by dethiobiotin synthetase: B5J99_09195.
  Biotin => Biotinyl-5'-AMP. ATP + Biotin <=> Diphosphate + Biotinyl-5'-AMP (R01074, EC 6.3.4.15). Catalysed by BirA family transcriptional regulator, biotin operon repressor / biotin---[acetyl-CoA-carboxylase] ligase: B5J99_13575.
  Biotinyl-5'-AMP => Holo-[carboxylase]. Biotinyl-5'-AMP + Apo-[carboxylase] <=> AMP + Holo-[carboxylase] (R05145, EC 6.3.4.15). Catalysed by BirA family transcriptional regulator, biotin operon repressor / biotin---[acetyl-CoA-carboxylase] ligase: B5J99_13575.

[Other genes on the map]
  B5J99_09430: 8-amino-7-oxononanoate synthase [K00654; EC 2.3.1.50]

[Modules complete in this genome]
  Biotin biosynthesis, pimeloyl-ACP/CoA => biotin (M00123)
